Organism: Gossypium hirsutum
Source: MapMan bin assignment (PLAZA 5.0)

Genes assigned to this bin (3):
- Gohir.A01G051400
- Gohir.D01G041000
- Gohir.A01G051200

MapMan bin: Coenzyme metabolism > tetrahydrofolate metabolism > gamma-glutamyl hydrolase (GGH)
Identifier: 7.5.8
Parent bin: Coenzyme metabolism > tetrahydrofolate metabolism
